# Cellular respiration > pyruvate oxidation > mitochondrial pyruvate dehydrogenase complex > component E1 heterodimer > subunit alpha

Organism: Citrus clementina
Source: MapMan bin assignment (PLAZA 5.0)

Genes assigned to this bin (1):
- LOC18045003 (pyruvate dehydrogenase E1 component subunit alpha, mitochondrial)

Identifier: 2.2.1.1.1
Parent bin: Cellular respiration > pyruvate oxidation > mitochondrial pyruvate dehydrogenase complex > component E1 heterodimer
